# Teichoic acid biosynthesis - Candidatus Cytomitobacter primus
KEGG pathway cpri00552
Organism: Candidatus Cytomitobacter primus (Prokaryotes > Bacteria > Alphaproteobacteria > Cytomitobacter)
Genes are placed on KEGG's reference pathway by orthology. The organism may not use every step.
Class: Metabolism > Glycan biosynthesis and metabolism

Teichoic acids (TAs) are a class of cell surface glycopolymers found in the cell wall of Gram-positive bacteria. They are anionic polymers consisting of glycerol phosphate (GroP) or ribitol phosphate (RboP) repeat units linked by phosphodiester bonds. There are two types of teichoic acids: wall teichoic acid (WTA), which is attached to peptidoglycan by a disaccharide linkage unit, and lipoteichoic acid (LTA), which is attached to the plasma membrane by the Glc-DAG anchor. The repat units of both WTA and LTA may further be modified by glycosyl residues and/or D-alanine esters, generating structural variations.

Reactions:
- di-trans,poly-cis-Undecaprenyl diphosphate => di-trans,poly-cis-Undecaprenyl phosphate. di-trans,poly-cis-Undecaprenyl diphosphate + H2O <=> di-trans,poly-cis-Undecaprenyl phosphate + Orthophosphate (R05627, EC 3.6.1.27). Catalysed by undecaprenyl-diphosphatase: FZC34_02605.
